A KEGG organism pathway
Organism: Rathayibacter festucae (Prokaryotes > Bacteria > Actinomycetota > Rathayibacter)
Genes are placed on KEGG's reference pathway by orthology. The organism may not use every step.

Reaction sequence 1:
1. Pantothenate => D-4'-Phosphopantothenate. ATP + Pantothenate <=> ADP + D-4'-Phosphopantothenate (R03018, EC 2.7.1.33). Catalysed by type I pantothenate kinase: C1I64_00990.
2. D-4'-Phosphopantothenate => (R)-4'-Phosphopantothenoyl-L-cysteine. CTP + D-4'-Phosphopantothenate + L-Cysteine <=> CMP + Diphosphate + (R)-4'-Phosphopantothenoyl-L-cysteine (R04231, EC 6.3.2.5). Catalysed by phosphopantothenoylcysteine decarboxylase / phosphopantothenate---cysteine ligase: coaBC (C1I64_08355).
3. (R)-4'-Phosphopantothenoyl-L-cysteine => Pantetheine 4'-phosphate. (R)-4'-Phosphopantothenoyl-L-cysteine <=> Pantetheine 4'-phosphate + CO2 (R03269, EC 4.1.1.36). Catalysed by phosphopantothenoylcysteine decarboxylase / phosphopantothenate---cysteine ligase: coaBC.
4. Pantetheine 4'-phosphate <=> Dephospho-CoA. ATP + Pantetheine 4'-phosphate <=> Diphosphate + Dephospho-CoA (R03035, EC 2.7.7.3). Catalysed by pantetheine-phosphate adenylyltransferase: C1I64_03765.
5. Dephospho-CoA => CoA. ATP + Dephospho-CoA <=> ADP + CoA (R00130, EC 2.7.1.24). Catalysed by dephospho-CoA kinase: C1I64_08155.

Reaction sequence 2 (genes listed for only part of it):
1. L-Valine <=> 3-Methyl-2-oxobutanoic acid. L-Valine + 2-Oxoglutarate <=> 3-Methyl-2-oxobutanoic acid + L-Glutamate (R01214, EC 2.6.1.42). Catalysed by branched-chain amino acid aminotransferase: C1I64_10295.
2. 3-Methyl-2-oxobutanoic acid => 2-Dehydropantoate. 5,10-Methylenetetrahydrofolate + 3-Methyl-2-oxobutanoic acid + H2O <=> Tetrahydrofolate + 2-Dehydropantoate (R01226, EC 2.1.2.11). Catalysed by 3-methyl-2-oxobutanoate hydroxymethyltransferase: panB (C1I64_05550).
3. 2-Dehydropantoate <=> (R)-Pantoate. (R)-Pantoate + NADP+ <=> 2-Dehydropantoate + NADPH + H+ (R02472, EC 1.1.1.169). Catalysed by 2-dehydropantoate 2-reductase: C1I64_03525, C1I64_07395, C1I64_09210.
4. New starting compound: L-Aspartate => beta-Alanine. Reaction R00489. No gene is listed for this step.
5. (R)-Pantoate + beta-Alanine => Pantothenate. ATP + (R)-Pantoate + beta-Alanine <=> AMP + Diphosphate + Pantothenate (R02473, EC 6.3.2.1). Catalysed by pantoate--beta-alanine ligase: C1I64_13600.

Further reactions:
* CoA + Apo-[acyl-carrier protein] => Acyl-carrier protein + Adenosine 3',5'-bisphosphate. CoA + Apo-[acyl-carrier protein] <=> Adenosine 3',5'-bisphosphate + Acyl-carrier protein (R01625, EC 2.7.8.7, 2.7.8.-). Catalysed by holo-[acyl-carrier protein] synthase: C1I64_01000; 4'-phosphopantetheinyl transferase: C1I64_02955, C1I64_11790.
* Pyruvate => (S)-2-Acetolactate. (S)-2-Acetolactate + CO2 <=> 2 Pyruvate (R00226, EC 2.2.1.6). Catalysed by acetolactate synthase I/II/III large subunit: C1I64_10355; acetolactate synthase I/III small subunit: C1I64_10350.
* (S)-2-Acetolactate => (R)-2,3-Dihydroxy-3-methylbutanoate. (R)-2,3-Dihydroxy-3-methylbutanoate + NADP+ <=> (S)-2-Acetolactate + NADPH + H+ (R04439, EC 1.1.1.86). Catalysed by ketol-acid reductoisomerase: C1I64_10345.
* (R)-2,3-Dihydroxy-3-methylbutanoate => 3-Methyl-2-oxobutanoic acid. (R)-2,3-Dihydroxy-3-methylbutanoate <=> 3-Methyl-2-oxobutanoic acid + H2O (R04441, EC 4.2.1.9). Catalysed by dihydroxy-acid dehydratase: ilvD (C1I64_10360).
* 5,6-Dihydrouracil => 3-Ureidopropionate. 5,6-Dihydrouracil + H2O <=> 3-Ureidopropionate (R02269, EC 3.5.2.2). Catalysed by dihydropyrimidinase: hydA (C1I64_04320).
* 3-Ureidopropionate => beta-Alanine. 3-Ureidopropionate + H2O <=> beta-Alanine + CO2 + Ammonia (R00905, EC 3.5.1.6). Catalysed by beta-ureidopropionase: C1I64_04315; beta-ureidopropionase / N-carbamoyl-L-amino-acid hydrolase: C1I64_15420.
* Pantetheine => Pantetheine 4'-phosphate. ATP + Pantetheine <=> ADP + Pantetheine 4'-phosphate (R02971, EC 2.7.1.33). Catalysed by type I pantothenate kinase: C1I64_00990.
* N-((R)-Pantothenoyl)-L-cysteine => (R)-4'-Phosphopantothenoyl-L-cysteine. ATP + N-((R)-Pantothenoyl)-L-cysteine <=> ADP + (R)-4'-Phosphopantothenoyl-L-cysteine (R04391, EC 2.7.1.33). Catalysed by type I pantothenate kinase: C1I64_00990.

Name of this pathway: Pantothenate and CoA biosynthesis - Rathayibacter festucae
KEGG pathway rfs00770
Class: Metabolism > Metabolism of cofactors and vitamins

Modules complete in this genome:
* Valine/isoleucine biosynthesis, pyruvate => valine / 2-oxobutanoate => isoleucine (M00019)
* Coenzyme A biosynthesis, pantothenate => CoA (M00120)
